One subsystem of EMBL GEMs Cellulomonas bogoriensis 69B4 DSM 16987, a genome-scale metabolic model of Cellulomonas bogoriensis 69B4 DSM 16987: 3 reactions and 1 gene.
The model file names no subsystems; reactions are grouped by the subsystem or pathway that their identifiers have in BiGG, VMH, KEGG or MetaCyc, so a group may be only a fragment of its pathway.

1. Benzoylsuccinyl-CoA thiolase
   CoA + 4 H+ + O-Succinylbenzoyl-CoA ⇌ Succinyl-CoA + Benzoyl-CoA  (cytosol)

2. Succinyl:benzoate CoA transferase
   4 H+ + Succinyl-CoA + Benzoate ⇌ Succinate + Benzoyl-CoA  (cytosol)
   Genes: WP_035056887.1

3. Succinyl:4-hydroxybenzoate CoA transferase
   4-Hydroxybenzoate + Succinyl-CoA ⇌ Succinate + 4 hydroxybenoyl CoA  (cytosol)
   Genes: WP_035056887.1

Subsystem: Aromatic Compound degradation